Organism: Oryza sativa ssp. japonica
Source: MapMan bin assignment (PLAZA 5.0)

Genes assigned to this bin (2):
- LOC4334435 (DNA (cytosine-5)-methyltransferase 1A-like)
- LOC4342575 (DNA (cytosine-5)-methyltransferase 1B-like)

MapMan bin: Chromatin organisation > DNA methylation > RNA-independent DNA methylation > DNA methyltransferase (MET)
Identifier: 12.5.2.2
Parent bin: Chromatin organisation > DNA methylation > RNA-independent DNA methylation
